Lipid IV(A) biosynthesis in Pseudomonas simiae

Class: Glycolipid biosynthesis. Proteins placed by automatic annotation (unreviewed entries).

Sub-pathway: lipid IV(A) from (3R)-3-hydroxytetradecanoyl-[acyl-carrier-protein] and UDP-N-acetyl-alpha-D-glucosamine
Step 1 of 6: acyl-[acyl-carrier-protein]--UDP-N-acetylglucosamine O-acyltransferase (EC 2.3.1.129). Genes: lpxA (PS417_06270, A0A1N7U5W0)
  a (3R)-hydroxyacyl-[ACP] + UDP-N-acetyl-alpha-D-glucosamine = a UDP-3-O-[(3R)-3-hydroxyacyl]-N-acetyl-alpha-D-glucosamine + holo-[ACP] [RHEA:67812]
Step 2 of 6: UDP-3-O-acyl-N-acetylglucosamine deacetylase (EC 3.5.1.108). Genes: lpxC (PS417_04670, A0A1N7TUY8)
  a UDP-3-O-[(3R)-3-hydroxyacyl]-N-acetyl-alpha-D-glucosamine + H2O = a UDP-3-O-[(3R)-3-hydroxyacyl]-alpha-D-glucosamine + acetate [RHEA:67816]
Step 4 of 6: UDP-2,3-diacylglucosamine diphosphatase (EC 3.6.1.54). Genes: lpxH (PS417_16905, U1U9W2)
  UDP-2-N,3-O-bis[(3R)-3-hydroxytetradecanoyl]-alpha-D-glucosamine + H2O = 2-N,3-O-bis[(3R)-3-hydroxytetradecanoyl]-alpha-D-glucosaminyl 1-phosphate + UMP + 2 H(+) [RHEA:25213]
Step 6 of 6: tetraacyldisaccharide 4'-kinase (EC 2.7.1.130). Genes: lpxK (PS417_16335, A0A1N7UDF4)
  a lipid A disaccharide + ATP = a lipid IVA + ADP + H(+) [RHEA:67840]
